Organism: Mus musculus (translated from human by orthology)
Evidence: text mining, prediction, high-throughput screens or automatic expansion of pathway diagrams; not curated as such by hand

Text-mined or predicted regulation:
Transcription factors without a cited paper, each regulates transcription of [this gene product]: Ctcf, Egr1 [PAZAR, DoRothEA confidence D]; Mbd2 [ReMap, DoRothEA confidence D]

Target: Rbmxl2
Identifier: Q9DAE2
Protein name: RNA-binding motif protein, X-linked-like-2